Pathway: Histidine metabolism - Mycolicibacterium mageritense
KEGG pathway mmat00340
Organism: Mycolicibacterium mageritense (Prokaryotes > Bacteria > Actinomycetota > Mycolicibacterium)
Projected from a reference pathway through KEGG orthologs, so not all of it need apply to this organism.
Class: Metabolism > Amino acid metabolism

[Histidine biosynthesis, PRPP => histidine (module M00026, complete in this genome)]
1) 5-Phospho-alpha-D-ribose 1-diphosphate <=> 1-(5-Phospho-D-ribosyl)-ATP. 1-(5-Phospho-D-ribosyl)-ATP + Diphosphate <=> ATP + 5-Phospho-alpha-D-ribose 1-diphosphate (R01071, EC 2.4.2.17). Catalysed by ATP phosphoribosyltransferase: hisG (MMAGJ_71300).
2) 1-(5-Phospho-D-ribosyl)-ATP => Phosphoribosyl-AMP. 1-(5-Phospho-D-ribosyl)-ATP + H2O <=> Phosphoribosyl-AMP + Diphosphate (R04035, EC 3.6.1.31). Catalysed by phosphoribosyl-ATP pyrophosphohydrolase: hisE (MMAGJ_71310).
3) Phosphoribosyl-AMP => 5-(5-Phospho-D-ribosylaminoformimino)-1-(5-phosphoribosyl)-imidazole-4-carboxamide. Phosphoribosyl-AMP + H2O <=> 5-(5-Phospho-D-ribosylaminoformimino)-1-(5-phosphoribosyl)-imidazole-4-carboxamide (R04037, EC 3.5.4.19). Catalysed by phosphoribosyl-AMP cyclohydrolase: hisI (MMAGJ_62410).
4) 5-(5-Phospho-D-ribosylaminoformimino)-1-(5-phosphoribosyl)-imidazole-4-carboxamide <=> N-(5'-Phospho-D-1'-ribulosylformimino)-5-amino-1-(5''-phospho-D-ribosyl)-4-imidazolecarboxamide (R04640, EC 5.3.1.16). Catalysed by phosphoribosyl isomerase A: priA_2 (MMAGJ_62380).
5) N-(5'-Phospho-D-1'-ribulosylformimino)-5-amino-1-(5''-phospho-D-ribosyl)-4-imidazolecarboxamide => D-erythro-1-(Imidazol-4-yl)glycerol 3-phosphate. N-(5'-Phospho-D-1'-ribulosylformimino)-5-amino-1-(5''-phospho-D-ribosyl)-4-imidazolecarboxamide + L-Glutamine <=> D-erythro-1-(Imidazol-4-yl)glycerol 3-phosphate + 1-(5'-Phosphoribosyl)-5-amino-4-imidazolecarboxamide + L-Glutamate (R04558, EC 4.3.2.10). Catalysed by imidazole glycerol-phosphate synthase subunit HisF: hisF (MMAGJ_62400); imidazole glycerol-phosphate synthase subunit HisH: hisH (MMAGJ_62370).
6) D-erythro-1-(Imidazol-4-yl)glycerol 3-phosphate => 3-(Imidazol-4-yl)-2-oxopropyl phosphate. D-erythro-1-(Imidazol-4-yl)glycerol 3-phosphate <=> 3-(Imidazol-4-yl)-2-oxopropyl phosphate + H2O (R03457, EC 4.2.1.19). Catalysed by imidazoleglycerol-phosphate dehydratase: hisB (MMAGJ_62360).
7) 3-(Imidazol-4-yl)-2-oxopropyl phosphate <=> L-Histidinol phosphate. L-Histidinol phosphate + 2-Oxoglutarate <=> 3-(Imidazol-4-yl)-2-oxopropyl phosphate + L-Glutamate (R03243, EC 2.6.1.9). Catalysed by histidinol-phosphate aminotransferase: MMAGJ_72820, pat (MMAGJ_29750), MMAGJ_43640, hisC (MMAGJ_62350), MMAGJ_69160.
8) L-Histidinol phosphate => L-Histidinol. L-Histidinol phosphate + H2O <=> L-Histidinol + Orthophosphate (R03013, EC 3.1.3.15). Catalysed by histidinol-phosphatase: MMAGJ_50190.
9) L-Histidinol => L-Histidinal. L-Histidinol + NAD+ <=> L-Histidinal + NADH + H+ (R03012, EC 1.1.1.23). Catalysed by histidinol dehydrogenase: hisD_2 (MMAGJ_62340).
10) L-Histidinal => L-Histidine. L-Histidinal + H2O + NAD+ <=> L-Histidine + NADH + H+ (R01163, EC 1.1.1.23). Catalysed by histidinol dehydrogenase: hisD_2.

[Ergothioneine biosynthesis, bacteria, histidine => ergothioneine (module M01062, complete in this genome)]
1) L-Glutamate + L-Cysteine => gamma-L-Glutamyl-L-cysteine. ATP + L-Glutamate + L-Cysteine <=> ADP + Orthophosphate + gamma-L-Glutamyl-L-cysteine (R00894, EC 6.3.2.2). Catalysed by glutamate---cysteine ligase: egtA (MMAGJ_31180).
2) New starting compound: L-Histidine => Hercynine. L-Histidine + 3 S-Adenosyl-L-methionine + H+ <=> Hercynine + 3 S-Adenosyl-L-homocysteine (R01169, EC 2.1.1.44). Catalysed by L-histidine Nalpha-methyltransferase: egtD (MMAGJ_31210).
3) gamma-L-Glutamyl-L-cysteine + Hercynine => gamma-L-Glutamyl-S-(hercyn-2-yl)-L-cysteine S-oxide. Hercynine + gamma-L-Glutamyl-L-cysteine + Oxygen <=> gamma-L-Glutamyl-S-(hercyn-2-yl)-L-cysteine S-oxide + H2O (R11013, EC 1.14.99.50). Catalysed by gamma-glutamyl hercynylcysteine S-oxide synthase: egtB (MMAGJ_31190).
4) gamma-L-Glutamyl-S-(hercyn-2-yl)-L-cysteine S-oxide => S-(Hercyn-2-yl)-L-cysteine S-oxide. gamma-L-Glutamyl-S-(hercyn-2-yl)-L-cysteine S-oxide + H2O <=> S-(Hercyn-2-yl)-L-cysteine S-oxide + L-Glutamate (R11021, EC 3.5.1.118). Catalysed by gamma-glutamyl hercynylcysteine S-oxide hydrolase: egtC (MMAGJ_31200).
5) S-(Hercyn-2-yl)-L-cysteine S-oxide => Ergothioneine. S-(Hercyn-2-yl)-L-cysteine S-oxide + Reduced acceptor <=> Ergothioneine + Pyruvate + Ammonia + Acceptor (R11023, EC 4.4.1.36). Catalysed by hercynylcysteine S-oxide lyase: egtE (MMAGJ_31220).

[Histidine degradation, histidine => N-formiminoglutamate => glutamate (module M00045, partly present)]
1) L-Histidine => Urocanate. L-Histidine <=> Urocanate + Ammonia (R01168, EC 4.3.1.3). Catalysed by histidine ammonia-lyase: hutH_1 (MMAGJ_17830), hutH_2 (MMAGJ_34040).
2) Urocanate => 4-Imidazolone-5-propanoate. 4-Imidazolone-5-propanoate <=> Urocanate + H2O (R02914, EC 4.2.1.49). Catalysed by urocanate hydratase: hutU_1 (MMAGJ_17850), hutU_2 (MMAGJ_34100).
3) 4-Imidazolone-5-propanoate => N-Formimino-L-glutamate. 4-Imidazolone-5-propanoate + H2O <=> N-Formimino-L-glutamate (R02288, EC 3.5.2.7). Catalysed by imidazolonepropionase: hutI (MMAGJ_17880).
4) N-Formimino-L-glutamate => N-Formyl-L-glutamate. Reaction R02286. No gene is listed for this step.
5) N-Formyl-L-glutamate => L-Glutamate. Reaction R00525. No gene is listed for this step.

[Further reactions]
  Imidazole-4-acetaldehyde => Imidazole-4-acetate. Imidazole-4-acetaldehyde + NAD+ + H2O <=> Imidazole-4-acetate + NADH + H+ (R04065, EC 1.2.1.3). Catalysed by aldehyde dehydrogenase (NAD+): MMAGJ_00670, MMAGJ_18830, MMAGJ_35640, MMAGJ_45560, MMAGJ_51660.
  N-Methylhistamine => Methylimidazole acetaldehyde. N-Methylhistamine + H2O + Oxygen <=> Methylimidazole acetaldehyde + Ammonia + Hydrogen peroxide (R04674, EC 1.4.3.4). Catalysed by monoamine oxidase: aofH (MMAGJ_76040), MMAGJ_31260, MMAGJ_38910, MMAGJ_49730, MMAGJ_67710.

[Compounds on the reference map, across all species]
L-Glutamate; 2-Oxoglutarate; L-Aspartate; 5-Phospho-alpha-D-ribose 1-diphosphate; L-Histidine; Carnosine; Histamine; N-Formimino-L-glutamate; Urocanate; L-Histidinol; N-Formyl-L-aspartate; N-Formyl-L-glutamate; L-Histidinol phosphate; N(pi)-Methyl-L-histidine; beta-Alanyl-N(pi)-methyl-L-histidine; 3-(Imidazol-4-yl)-2-oxopropyl phosphate; L-Histidinal; 1-(5-Phospho-D-ribosyl)-ATP; Phosphoribosyl-AMP; Imidazole-4-acetate; Imidazol-5-yl-pyruvate; N-Formimino-L-aspartate; 4-Imidazolone-5-propanoate; 1-(5-Phosphoribosyl)imidazole-4-acetate; D-erythro-1-(Imidazol-4-yl)glycerol 3-phosphate; 1-(5'-Phosphoribosyl)-5-amino-4-imidazolecarboxamide; 5-(5-Phospho-D-ribosylaminoformimino)-1-(5-phosphoribosyl)-imidazole-4-carboxamide; N-(5'-Phospho-D-1'-ribulosylformimino)-5-amino-1-(5''-phospho-D-ribosyl)-4-imidazolecarboxamide; N-Methylhistamine; Imidazole-4-acetaldehyde; (1-Ribosylimidazole)-4-acetate; 4-Imidazolone-5-acetate; 4-(beta-Acetylaminoethyl)imidazole; Hydantoin-5-propionate; Imidazole lactate; Ergothioneine; Thiourocanic acid; 4-Oxoglutaramate; Hercynine; Methylimidazole acetaldehyde; Methylimidazoleacetic acid; N-Carbamyl-L-glutamate; Isoglutamine; Formylisoglutamine; Dihydrourocanate; S-(Hercyn-2-yl)-L-cysteine S-oxide; gamma-L-Glutamyl-S-(hercyn-2-yl)-L-cysteine S-oxide

[Modules complete in this genome]
  Histidine biosynthesis, PRPP => histidine (M00026)
  Ergothioneine biosynthesis, bacteria, histidine => ergothioneine (M01062)

[Related pathways]
  Pentose phosphate pathway; Purine metabolism; Alanine, aspartate and glutamate metabolism
